One subsystem of EMBL GEMs Lactobacillus nagelii DSM 13675, a genome-scale metabolic model of Lactobacillus nagelii DSM 13675: 3 reactions and 3 genes.
The model file names no subsystems; reactions are grouped by the subsystem or pathway that their identifiers have in BiGG, VMH, KEGG or MetaCyc, so a group may be only a fragment of its pathway.

1. 6-phospho-beta-galactosidase
   H2O + Lactose-6-phosphate => D-Glucose + D-Galactose 6-phosphate  (cytosol)

2. Galactose-6-phosphate isomerase
   D-Galactose 6-phosphate <=> D-Tagatose 6-phosphate  (cytosol)
   Genes: lacA and lacB

3. Galactose 1 phosphate uridylyltransferase, EC 2.7.7.64
   Alpha-D-Galactose 1-phosphate + H+ + UTP <=> Diphosphate + UDPgalactose  (cytosol)
   Genes: galT

Subsystem: Galactose metabolism